Chorismate biosynthesis in Cellulomonas flavigena DSM 20109

Class: Metabolic intermediate biosynthesis. Proteins placed by automatic annotation (unreviewed entries).

Sub-pathway: chorismate from D-erythrose 4-phosphate and phosphoenolpyruvate
Step 1 of 7: 3-deoxy-7-phosphoheptulonate synthase (EC 2.5.1.54). Genes: Cfla_2065 (D5UFG3)
  D-erythrose 4-phosphate + phosphoenolpyruvate + H2O = 7-phospho-2-dehydro-3-deoxy-D-arabino-heptonate + phosphate [RHEA:14717]
Step 2 of 7: 3-dehydroquinate synthase (EC 4.2.3.4). Genes: aroB (Cfla_1835, D5UES2)
  7-phospho-2-dehydro-3-deoxy-D-arabino-heptonate = 3-dehydroquinate + phosphate [RHEA:21968]
Step 3 of 7: 3-dehydroquinate dehydratase (EC 4.2.1.10). Genes: aroD (Cfla_3464, D5UCV3)
  3-dehydroquinate = 3-dehydroshikimate + H2O [RHEA:21096]
Step 5 of 7: shikimate kinase (EC 2.7.1.71). Genes: aroK (Cfla_1834, D5UES1)
  shikimate + ATP = 3-phosphoshikimate + ADP + H(+) [RHEA:13121]
Step 6 of 7: 3-phosphoshikimate 1-carboxyvinyltransferase (EC 2.5.1.19). Genes: aroA (Cfla_1207, D5UBL4)
  3-phosphoshikimate + phosphoenolpyruvate = 5-O-(1-carboxyvinyl)-3-phosphoshikimate + phosphate [RHEA:21256]
Step 7 of 7: chorismate synthase (EC 4.2.3.5). Genes: aroC (Cfla_1833, D5UES0)
  5-O-(1-carboxyvinyl)-3-phosphoshikimate = chorismate + phosphate [RHEA:21020]
